Pathway: Integrated stress response (ISR) signaling pathway - Glarea lozoyensis
KEGG pathway glz04156
Organism: Glarea lozoyensis (Eukaryotes > Fungi > Ascomycetes > Leotiomycetes)
Derived from the reference map by orthology, which does not show that the pathway is active here.
Class: Cellular Processes > Cell growth and death

[Genes]
* GLAREA_00457: Actin-like ATPase [K09490; EC 5.6.1.10]
* GLAREA_01218: Actin-like ATPase [K09490; EC 5.6.1.10]
* GLAREA_04804: Protein kinase-like (PK-like) [K16196; EC 2.7.11.1]
* GLAREA_05636: Ubiquitin-like protein [K08341]
* GLAREA_07858: Ribosomal protein S5 2-like protein [K04079]
* GLAREA_08149: hypothetical protein [K22758]
* GLAREA_04376: hypothetical protein [K23010; EC 3.4.24.-]
* GLAREA_04583: S-adenosyl-L-methionine-dependent methyltransferase [K23010; EC 3.4.24.-]
* GLAREA_12640: Ribosomal protein S5 2-like protein [K08675; EC 3.4.21.53]
* GLAREA_08339: eIF-2-alpha, C-terminal [K03237]
* GLAREA_03146: Translation initiation factor 2 beta, aIF2beta, N-terminal [K03238]
* GLAREA_00405: P-loop containing nucleoside triphosphate hydrolase [K03242]
* GLAREA_10536: NagB/RpiA/CoA transferase-like protein [K03239]
* GLAREA_10174: NagB/RpiA/CoA transferase-like protein [K03754]
* GLAREA_06149: Nucleotide-diphospho-sugar transferase [K03241]
* GLAREA_06204: NagB/RpiA/CoA transferase-like protein [K03680]
* GLAREA_01965: Nucleotide-diphospho-sugar transferase [K03240]
* GLAREA_02663: Metallo-dependent phosphatase [K06269; EC 3.1.3.16]
* GLAREA_05422: Metallo-dependent phosphatase [K06269; EC 3.1.3.16]
* GLAREA_01988: Actin-like ATPase [K04043]
* GLAREA_05582: GroEL apical [K04077; EC 5.6.1.7]
* GLAREA_00210: ARM repeat-containing protein [K07203; EC 2.7.11.1]
* GLAREA_11797: WD40 repeat-like protein [K07204]
* GLAREA_08960: Putative isomerase YbhE [K08266]
* GLAREA_00799: hypothetical protein [K11137]
* GLAREA_11577: ARM repeat-containing protein [K20403]
* GLAREA_03119: hypothetical protein [K07232; EC 4.3.2.7]
